Cysteine biosynthesis in Diaminobutyricimonas LJ205

Genome GCF_009755725.1 (Actinomycetota); 2 of 8 orthologous groups present.

- CysE, Serine acetyltransferase (COG1045; EC 2.3.1.30): GO591_RS14475 (WP_157157464.1, 169 aa)
  L-serine + acetyl-CoA = O-acetyl-L-serine + CoA
- CysK, Cysteine synthase (COG0031; EC 2.5.1.47): GO591_RS01460 (WP_157155180.1, 455 aa), GO591_RS14480 (WP_157157465.1, 311 aa)
  O-acetyl-L-serine + hydrogen sulfide = L-cysteine + acetate
Not found in this genome: CysN (COG2895), MET3 (COG2046), CysC (COG0529), CysH (COG0175), CysJ (COG0369), CysI (COG0155)
